D-alanine biosynthesis in Paraburkholderia phytofirmans OLGA172

Class: Amino-acid biosynthesis. Proteins placed by automatic annotation (unreviewed entries).

Sub-pathway: D-alanine from L-alanine
Step 1 of 1: alanine racemase (EC 5.1.1.1). Genes: AYM40_12825 (A0A160FLA0), AYM40_34315 (A0A160FV45)
  L-alanine = D-alanine [RHEA:20249]
